Organism: Homo sapiens

Components:
- SLC22A23 (Solute carrier family 22 member 23, UniProt A1A5C7)
- TSPAN15 (Tetraspanin-15, UniProt O95858)
- HRH1 (Histamine H1 receptor, UniProt P35367)
- FZD5 (Frizzled-5, UniProt Q13467)
- OCIAD2 (OCIA domain-containing protein 2, UniProt Q56VL3)
- TMT1B (Thiol S-methyltransferase TMT1B, UniProt Q6UX53)
- TSPAN14 (Tetraspanin-14, UniProt Q8NG11)
- RIN3 (Ras and Rab interactor 3, UniProt Q8TB24)
- TMEM54 (Transmembrane protein 54, UniProt Q969K7)
- TLCD1 (TLC domain-containing protein 1, UniProt Q96CP7)
- DMAC1 (Distal membrane-arm assembly complex protein 1, UniProt Q96GE9)
- SPRY4 (Protein sprouty homolog 4, UniProt Q9C004)
- SNX25 (Sorting nexin-25, UniProt Q9H3E2)
- ADGRE2 (Adhesion G protein-coupled receptor E2, UniProt Q9UHX3)
- FZD4 (Frizzled-4, UniProt Q9ULV1)

hu.MAP: huMAP3_11801.1
Evidence: machine learning method evidence used in automatic assertion (ECO:0008004)

Complex: Predicted complex ADGRE2-DMAC1-FZD4-FZD5 and others
Complex Portal accession: CPX-20557